Peptidoglycan recycling in Neoaquamicrobium microcysteis

Class: Cell wall biogenesis. Proteins placed by automatic annotation (unreviewed entries).

Member: anhydro-N-acetylmuramic acid kinase (EC 2.7.1.170). Genes: anmK (FY036_15690, A0A5D4GQ85)
  1,6-anhydro-N-acetyl-beta-muramate + ATP + H2O = N-acetyl-D-muramate 6-phosphate + ADP + H(+) [RHEA:24952]
